# Peroxisome - Sciurus carolinensis (gray squirrel)
KEGG pathway ncar04146
Organism: Sciurus carolinensis (gray squirrel) (Eukaryotes > Animals > Mammals > Rodents)
Derived from the reference map by orthology, which does not show that the pathway is active here.
Class: Cellular Processes > Transport and catabolism

Peroxisomes are essential organelles that play a key role in redox signalling and lipid homeostasis. They contribute to many crucial metabolic processes such as fatty acid oxidation, biosynthesis of ether lipids and free radical detoxification. The biogenesis of peroxisomes starts with the early peroxins PEX3, PEX16 and PEX19 and proceeds via several steps. The import of membrane proteins into peroxisomes needs PEX19 for recognition, targeting and insertion via docking at PEX3. Matrix proteins in the cytosol are recognized by peroxisomal targeting signals (PTS) and transported to the docking complex at the peroxisomal membrane. Peroxisomes' deficiencies lead to severe and often fatal inherited peroxisomal disorders (PD). PDs are usually classified in two groups. The first group is disorders of peroxisome biogenesis which include Zellweger syndrome, and the second group is single peroxisomal enzyme deficiencies.

Interactions and regulation (reference wiring, genes placed by orthology):
Key: -> activation, -| inhibition, => induced expression, =| repressed expression, --- binding, -+- dissociation, ..> indirect effect, -/- lost interaction, ... state change.
Pex1 is linked to Pex6 (relation type not given)
Pex6 is linked to Pex26 (relation type not given)
Pex7 is linked to Pex5l/Pex5 (relation type not given)
Pex5l/Pex5 is linked to Pex14 (relation type not given)
Pex13 is linked to Pex14 (relation type not given)

Genes:
Pex16 (124958399): peroxisomal membrane protein PEX16 [K13335]
Pex3 (124988497): peroxisomal biogenesis factor 3 [K13336]
Pex19 (124983825): peroxisomal biogenesis factor 19 [K13337]
Abcd3 (124986804): ATP-binding cassette sub-family D member 3 isoform X1 [K05677; EC 7.6.2.4]
Pex1 (124991496): peroxisome biogenesis factor 1 isoform X1 [K13338; EC 3.6.4.-]
Pex6 (124988151): peroxisome assembly factor 2 isoform X1 [K13339; EC 3.6.4.-]
Pex26 (124983605): peroxisome assembly protein 26-like [K13340]
Pex7 (124989590): peroxisomal targeting signal 2 receptor isoform X1 [K13341]
Pex5l (124992697): PEX5-related protein isoform X1 [K13342]
Pex5 (124982615): peroxisomal targeting signal 1 receptor isoform X1 [K13342]
Pex14 (124989713): peroxisomal membrane protein PEX14 isoform X1 [K13343]
Pex13 (124962982): LOW QUALITY PROTEIN: peroxisomal membrane protein PEX13-like [K13344]
Pex12 (124978863): peroxisome assembly protein 12 [K13345]
Pex10 (124963067): peroxisome biogenesis factor 10 [K13346; EC 2.3.2.27]
Pex2 (124966505): peroxisome biogenesis factor 2 isoform X1 [K06664; EC 2.3.2.27, 2.3.2.36]
Pxmp2 (124991033): LOW QUALITY PROTEIN: peroxisomal membrane protein 2-like [K13347]
Mpv17l2 (124969338): mpv17-like protein 2 [K13348]
Mpv17 (124962788): protein Mpv17 isoform X1 [K13348]
Mpv17l (124970400): mpv17-like protein isoform X1 [K13349]
Pxmp4 (124977226): peroxisomal membrane protein 4 [K13350]
Pex11a (124977616): peroxisomal membrane protein 11A-like [K13351]
Pex11b (124979181): peroxisomal membrane protein 11B isoform X1 [K13352]
Pex11g (124969273): peroxisomal membrane protein 11C-like [K13353]
Slc25a17 (124983680): peroxisomal membrane protein PMP34 isoform X1 [K13354]
Hacl1 (124968501): 2-hydroxyacyl-CoA lyase 1 isoform X1 [K12261; EC 4.1.2.63]
Amacr (124987483): alpha-methylacyl-CoA racemase-like [K01796; EC 5.1.99.4]
124961617: phytanoyl-CoA dioxygenase, peroxisomal [K00477; EC 1.14.11.18]
124962141: phytanoyl-CoA dioxygenase, peroxisomal-like [K00477; EC 1.14.11.18]
Acox3 (124994493): peroxisomal acyl-coenzyme A oxidase 3-like isoform X1 [K00232; EC 1.3.3.6]
Acox1 (124980496): peroxisomal acyl-coenzyme A oxidase 1 isoform X1 [K00232; EC 1.3.3.6]
Acox2 (124969525): peroxisomal acyl-coenzyme A oxidase 2-like isoform X1 [K10214; EC 1.17.99.3]
Hsd17b4 (124986751): peroxisomal multifunctional enzyme type 2 [K12405; EC 1.1.1.-, 4.2.1.107, 4.2.1.119]
Scp2 (124976523): sterol carrier protein 2 isoform X1 [K08764; EC 2.3.1.176]
124964800: LOW QUALITY PROTEIN: acyl-coenzyme A amino acid N-acyltransferase 2-like [K00659; EC 2.3.1.65, 3.1.2.27, 3.1.2.2]
124964957: bile acid-CoA:amino acid N-acyltransferase-like [K00659; EC 2.3.1.65, 3.1.2.27, 3.1.2.2]
124993621: LOW QUALITY PROTEIN: peroxisomal bifunctional enzyme-like [K07514; EC 4.2.1.17, 1.1.1.35, 5.3.3.8]
Ehhadh (124992302): peroxisomal bifunctional enzyme-like [K07514; EC 4.2.1.17, 1.1.1.35, 5.3.3.8]
Acaa1 (124968529): 3-ketoacyl-CoA thiolase B, peroxisomal [K07513; EC 2.3.1.16]
124968830: 3-ketoacyl-CoA thiolase B, peroxisomal-like isoform X1 [K07513; EC 2.3.1.16]
Ech1 (124967365): delta(3,5)-Delta(2,4)-dienoyl-CoA isomerase, mitochondrial-like [K12663; EC 5.3.3.21]
Abcd1 (124971781): ATP-binding cassette sub-family D member 1 [K05675; EC 7.6.2.4]
Abcd2 (124984037): ATP-binding cassette sub-family D member 2 [K05676; EC 7.6.2.4]
124994117: LOW QUALITY PROTEIN: lysosomal cobalamin transporter ABCD4-like [K05678; EC 7.6.2.8]
Abcd4 (124977786): lysosomal cobalamin transporter ABCD4 isoform X1 [K05678; EC 7.6.2.8]
Slc27a2 (124978105): very long-chain acyl-CoA synthetase isoform X1 [K08746; EC 6.2.1.-, 6.2.1.3]
Acsl6 (124986745): long-chain-fatty-acid--CoA ligase 6 isoform X1 [K01897; EC 6.2.1.3]
Acsl5 (124984668): long-chain-fatty-acid--CoA ligase 5 isoform X1 [K01897; EC 6.2.1.3]
Acsl3 (124979847): fatty acid CoA ligase Acsl3 [K01897; EC 6.2.1.3]
Acsl4 (124972059): long-chain-fatty-acid--CoA ligase 4 isoform X1 [K01897; EC 6.2.1.3]
Acsl1 (124982371): long-chain-fatty-acid--CoA ligase 1 isoform X1 [K01897; EC 6.2.1.3]
Pecr (124981236): peroxisomal trans-2-enoyl-CoA reductase-like [K07753; EC 1.3.1.38]
Eci2 (124988578): enoyl-CoA delta isomerase 2-like isoform X1 [K13239; EC 5.3.3.8]
Nudt7 (124967098): peroxisomal coenzyme A diphosphatase NUDT7-like isoform X1 [K17879; EC 3.6.1.77]
Nudt12 (124987405): NAD-capped RNA hydrolase NUDT12 isoform X1 [K03426; EC 3.6.1.22]
Nudt13 (124985935): NAD(P)H pyrophosphatase NUDT13, mitochondrial-like isoform X1 [K03426; EC 3.6.1.22]
Nudt19 (124966327): acyl-coenzyme A diphosphatase NUDT19-like isoform X1 [K13355; EC 3.6.1.77]
Acot8 (124975916): acyl-coenzyme A thioesterase 8 [K11992; EC 3.1.2.27]
Crat (124964858): carnitine O-acetyltransferase isoform X1 [K00624; EC 2.3.1.7]
Crot (124990758): peroxisomal carnitine O-octanoyltransferase isoform X1 [K05940; EC 2.3.1.137]
Mlycd (124967129): malonyl-CoA decarboxylase, mitochondrial [K01578; EC 4.1.1.9]
124994786: LOW QUALITY PROTEIN: dihydroxyacetone phosphate acyltransferase-like [K00649; EC 2.3.1.42]
Gnpat (124961653): LOW QUALITY PROTEIN: dihydroxyacetone phosphate acyltransferase-like [K00649; EC 2.3.1.42]
124982828: LOW QUALITY PROTEIN: dihydroxyacetone phosphate acyltransferase-like [K00649; EC 2.3.1.42]
Agps (124980016): alkyldihydroxyacetonephosphate synthase, peroxisomal isoform X1 [K00803; EC 2.5.1.26]
Far1 (124958575): fatty acyl-CoA reductase 1 isoform X1 [K13356; EC 1.2.1.84]
Far2 (124982114): fatty acyl-CoA reductase 2 isoform X1 [K13356; EC 1.2.1.84]
Mvk (124990556): mevalonate kinase isoform X1 [K00869; EC 2.7.1.36]
Pmvk (124978166): phosphomevalonate kinase isoform X1 [K13273; EC 2.7.4.2]
Agxt (124981140): serine--pyruvate aminotransferase [K00830; EC 2.6.1.44, 2.6.1.45, 2.6.1.51]
Dao (124991921): D-amino-acid oxidase-like isoform X1 [K00273; EC 1.4.3.3]
Ddo (124988564): D-aspartate oxidase-like isoform X1 [K00272; EC 1.4.3.1]
Idh2 (124978198): isocitrate dehydrogenase [NADP], mitochondrial [K00031; EC 1.1.1.42]
Idh1 (124980554): isocitrate dehydrogenase [NADP] cytoplasmic [K00031; EC 1.1.1.42]
Paox (124974917): peroxisomal N(1)-acetyl-spermine/spermidine oxidase isoform X1 [K00308; EC 1.5.3.13]
Pipox (124980821): peroxisomal sarcosine oxidase-like isoform X1 [K00306; EC 1.5.3.1, 1.5.3.7]
Hmgcll1 (124988691): 3-hydroxy-3-methylglutaryl-CoA lyase, cytoplasmic [K01640; EC 4.1.3.4]
Hmgcl (124960719): hydroxymethylglutaryl-CoA lyase, mitochondrial isoform X1 [K01640; EC 4.1.3.4]
Hao2 (124991732): 2-Hydroxyacid oxidase 2-like [K11517; EC 1.1.3.15]
Hao1 (124977253): 2-Hydroxyacid oxidase 1 [K11517; EC 1.1.3.15]
Cat (124959884): catalase [K03781; EC 1.11.1.6]
Prdx5 (124959016): peroxiredoxin-5, mitochondrial-like [K11187; EC 1.11.1.24]
Sod1 (124992482): superoxide dismutase [Cu-Zn] [K04565; EC 1.15.1.1]
Sod2 (124988793): superoxide dismutase [Mn], mitochondrial [K04564; EC 1.15.1.1]
Nos2 (124979775): nitric oxide synthase, inducible isoform X1 [K13241; EC 1.14.13.39]
Prdx1 (124985475): peroxiredoxin-1 isoform X1 [K13279; EC 1.11.1.24]
124976958: peroxiredoxin-1-like [K13279; EC 1.11.1.24]
Ephx2 (124982494): bifunctional epoxide hydrolase 2-like isoform X1 [K08726; EC 3.3.2.10, 3.1.3.76]
Gstk1 (124991836): glutathione S-transferase kappa 1-like isoform X1 [K13299; EC 2.5.1.18]
Xdh (124963278): xanthine dehydrogenase/oxidase [K00106; EC 1.17.1.4, 1.17.3.2]
124976831: dehydrogenase/reductase SDR family member 4-like isoform X1 [K11147; EC 1.1.-.-]

Related pathways:
Fatty acid degradation; Primary bile acid biosynthesis; Purine metabolism; Glycerophospholipid metabolism; Ether lipid metabolism; Retinol metabolism; Terpenoid backbone biosynthesis; PPAR signaling pathway
